D-tagatose 6-phosphate degradation in Priestia aryabhattai

Class: Carbohydrate metabolism. Proteins placed by automatic annotation (unreviewed entries).

Sub-pathway: D-glyceraldehyde 3-phosphate and glycerone phosphate from D-tagatose 6-phosphate
Step 1 of 2: tagatose-6-phosphate kinase (EC 2.7.1.144). Genes: HNP21_001621 (A0A7W3N8S1)
  D-tagatofuranose 6-phosphate + ATP = D-tagatofuranose 1,6-bisphosphate + ADP + H(+) [RHEA:12420]
